One subsystem of Path2Models BMID000000141114, a genome-scale metabolic model of Cyanothece sp. (strain PCC 7424): 3 reactions and 1 gene.
The model assigns no subsystems; reactions are grouped by the KEGG pathway of their KEGG reaction, so a group may be only a fragment of its pathway. Arrows are two-way because the pipeline did not curate directions.

1. 17alpha-Hydroxypregnenolone:NAD+ 3-oxidoreductase, EC 1.1.1.145, 5.3.3.1
   H(+) + NADH(2-) + 17alpha-hydroxyprogesterone <=> 17alpha-hydroxypregnenolone + NAD(+)  (intracellular)
   Genes: PCC7424_2031

2. 3beta-Hydroxyandrost-5-en-17-one:NAD+ 3-oxidoreductase/delta5-delta-4 isomerase, EC 1.1.1.145, 5.3.3.1
   H(+) + NADH(2-) + androstenedione <=> dehydroepiandrosterone + NAD(+)  (intracellular)
   Genes: PCC7424_2031

3. Pregnenolone:NAD+ 3-oxidoreductase, EC 1.1.1.145, 1.1.1.51, 5.3.3.1
   H(+) + NADH(2-) + progesterone <=> pregnenolone + NAD(+)  (intracellular)
   Genes: PCC7424_2031

Subsystem: Steroid hormone biosynthesis